# Longevity regulating pathway - multiple species - Oryx dammah (scimitar-horned oryx)
KEGG pathway oda04213
Organism: Oryx dammah (scimitar-horned oryx) (Eukaryotes > Animals > Mammals > Artiodactyla)
Derived from the reference map by orthology, which does not show that the pathway is active here.
Class: Organismal Systems > Aging

Aging is a complex process of accumulation of molecular, cellular, and organ damage, leading to loss of function and increased vulnerability to disease and death. Despite the complexity of aging, recent work has shown that dietary restriction (DR) and genetic down-regulation of nutrient-sensing pathways, namely IIS (insulin/insulin-like growth factor signalling) and TOR (target-of- rapamycin) can substantially increase healthy life span of laboratory model organisms. These nutrient signaling pathways are conserved in various organisms. In worms, flies, and mammals, DR reduces signalling through IIS/TOR pathways, deactivating the PI3K/Akt/TOR intracellular signalling cascade and consequently activating the antiaging FOXO family transcription factor(s). In yeast, the effects of DR on life- span extension are associated with reduced activities of the TOR/Sch9 and Ras/PKA pathways and require the serine-threonine kinase Rim15 and transcription factors Gis1 and Msn2/4. These transcription factors (FOXO, DAF-16, Gis1, and Msn2/4) transactivate genes involved in resistance to oxidative stress, energy metabolism, DNA damage repair, glucose metabolism, autophagy and protection of proteins by chaperones.

## Interactions and regulation (reference wiring, genes placed by orthology)
  INS activates INSR.
  INSR activates IRS1 group (IRS1, IRS2, IRS4, 120879389 [IRS3]).
  IRS1 group activates PIK3CB group (PIK3CB, PIK3CA, PIK3CD, PIK3R2, PIK3R1, 120856226 [PIK3R1_2_3]).
  PIK3CB group activates Phosphatidylinositol-3,4,5-trisphosphate.
  Phosphatidylinositol-3,4,5-trisphosphate activates AKT2/AKT1/AKT3.
  AKT2/AKT1/AKT3 activates ADCY1 group (ADCY1, ADCY2, ADCY3, ADCY4, ADCY5, ADCY7, ADCY8, ADCY9, 120858160 [ADCY6], 120861292 [ADCY6]).
  AKT2/AKT1/AKT3 inhibits FOXO1/FOXO3 by phosphorylation.
  AKT2/AKT1/AKT3 activates MTOR/RPTOR/AKT1S1 by phosphorylation.
  AKT2/AKT1/AKT3 indirectly activates PRKAA2 group (PRKAA2, PRKAA1, PRKAB2, PRKAB1, PRKAG3, PRKAG2, 120858195 [PRKAG], 120861280 [PRKAG]).
  ADCY1 group activates 3',5'-Cyclic AMP.
  3',5'-Cyclic AMP activates PRKACB/PRKACA.
  PRKACB/PRKACA inhibits FOXO1/FOXO3 by phosphorylation.
  FOXO1/FOXO3 induces expression of SOD2, CAT and ATG5.
  PRKAA2 group inhibits MTOR/RPTOR/AKT1S1.
  MTOR/RPTOR/AKT1S1 activates RPS6KB1/RPS6KB2 by phosphorylation.
  IGF1 activates IGF1R.
  IGF1R activates HRAS/KRAS/NRAS.
  HRAS/KRAS/NRAS activates PIK3CB group.
  INS/IGF1 activates IGF1R.
  IGF1R activates IRS1 and PIK3CB group.
  IRS1 activates PIK3CB group.
  AKT2/AKT1/AKT3 inhibits FOXO3 by phosphorylation.
  AKT2/AKT1/AKT3 activates MTOR/RPTOR by phosphorylation.
  FOXO3 induces expression of SOD2/SOD1/120855806 [SOD1] and HSPA8 group (HSPA8, CRYAB, 120860034 [HSPA1_6_8], 120870564 [HSPA1_6_8]).
  MTOR/RPTOR activates RPS6KB1/RPS6KB2 by phosphorylation.
  MTOR/RPTOR inhibits EIF4EBP2.
  EIF4EBP2 induces expression of SOD2/SOD1/120855806 [SOD1] and HSPA8 group.
  SIRT1 activates FOXO1/FOXO3.
  PRKAA2 group inhibits MTOR/RPTOR.
  HDAC1/HDAC2/120871857 [HDAC1_2] indirectly inhibits SIRT1.
  INSR activates IRS1 and PIK3CB/PIK3CA/PIK3CD.
  IRS1 activates PIK3CB/PIK3CA/PIK3CD.
  PIK3CB/PIK3CA/PIK3CD activates Phosphatidylinositol-3,4,5-trisphosphate.
  RPS6KB1/RPS6KB2 inhibits FOXA2.
  FOXA2 induces expression of SOD2 and CAT.
  FOXO3 induces expression of SOD2 and CAT.
  SIRT1 activates FOXO3.

## Genes
  PIK3CB (120857849): phosphatidylinositol 4,5-bisphosphate 3-kinase catalytic subunit beta isoform [K00922; EC 2.7.1.153]
  PIK3CA (120871400): phosphatidylinositol 4,5-bisphosphate 3-kinase catalytic subunit alpha isoform [K00922; EC 2.7.1.153]
  PIK3CD (120880186): phosphatidylinositol 4,5-bisphosphate 3-kinase catalytic subunit delta isoform isoform X1 [K00922; EC 2.7.1.153]
  120856226: phosphatidylinositol 3-kinase regulatory subunit gamma [K02649]
  PIK3R2 (120864210): phosphatidylinositol 3-kinase regulatory subunit beta isoform X1 [K02649]
  PIK3R1 (120879604): phosphatidylinositol 3-kinase regulatory subunit alpha isoform X1 [K02649]
  HRAS (120874214): GTPase HRas isoform X1 [K02833]
  120860034: heat shock 70 kDa protein 1B [K03283]
  120870564: heat shock 70 kDa protein 1-like [K03283]
  HSPA8 (120876388): heat shock cognate 71 kDa protein [K03283]
  CLPB (120876737): ATP-dependent Clp protease ATP-binding subunit ClpB [K03695]
  CAT (120876868): catalase [K03781; EC 1.11.1.6]
  PRKACB (120856949): cAMP-dependent protein kinase catalytic subunit beta isoform X1 [K04345; EC 2.7.11.11]
  PRKACA (120864090): cAMP-dependent protein kinase catalytic subunit alpha [K04345; EC 2.7.11.11]
  AKT2 (120872394): RAC-beta serine/threonine-protein kinase isoform X1 [K04456; EC 2.7.11.1]
  AKT1 (120875130): RAC-alpha serine/threonine-protein kinase [K04456; EC 2.7.11.1]
  AKT3 (120880303): RAC-gamma serine/threonine-protein kinase isoform X1 [K04456; EC 2.7.11.1]
  INS (120874170): insulin [K04526]
  INSR (120863920): insulin receptor isoform X1 [K04527; EC 2.7.10.1]
  SOD2 (120862810): superoxide dismutase, Fe-Mn family [K04564; EC 1.15.1.1]
  SOD1 (120854180): superoxide dismutase, Cu-Zn family [K04565; EC 1.15.1.1]
  120855806: superoxide dismutase, Cu-Zn family [K04565; EC 1.15.1.1]
  RPS6KB1 (120866437): ribosomal protein S6 kinase beta-1 isoform X1 [K04688; EC 2.7.11.1]
  RPS6KB2 (120874776): ribosomal protein S6 kinase beta-2 isoform X1 [K04688; EC 2.7.11.1]
  IGF1R (120875257): insulin-like growth factor 1 receptor [K05087; EC 2.7.10.1]
  IGF1 (120858659): insulin-like growth factor I isoform X1 [K05459]
  HDAC1 (120854213): histone deacetylase 1 [K06067; EC 3.5.1.98]
  HDAC2 (120862479): histone deacetylase 2 [K06067; EC 3.5.1.98]
  120871857: histone deacetylase 1-like [K06067; EC 3.5.1.98]
  IRS2 (120883252): insulin receptor substrate 2 [K07187]
  PRKAA2 (120856086): 5'-AMP-activated protein kinase catalytic subunit alpha-2 isoform X1 [K07198; EC 2.7.11.31]
  PRKAA1 (120879416): 5'-AMP-activated protein kinase catalytic subunit alpha-1 isoform X1 [K07198; EC 2.7.11.31]
  PRKAB2 (120855986): 5'-AMP-activated protein kinase subunit beta-2 [K07199]
  PRKAB1 (120871110): 5'-AMP-activated protein kinase subunit beta-1 [K07199]
  PRKAG3 (120854364): 5'-AMP-activated protein kinase subunit gamma-3 isoform X1 [K07200]
  120858195: 5'-AMP-activated protein kinase subunit gamma-1 [K07200]
  120861280: 5'-AMP-activated protein kinase subunit gamma-1 [K07200]
  PRKAG2 (120877947): 5'-AMP-activated protein kinase subunit gamma-2 isoform X1 [K07200]
  FOXO1 (120883089): forkhead box protein O1 [K07201]
  MTOR (120880214): serine/threonine-protein kinase mTOR [K07203; EC 2.7.11.1]
  RPTOR (120866846): regulatory-associated protein of mTOR isoform X1 [K07204]
  KRAS (120858492): GTPase KRas isoform X1 [K07827]
  NRAS (120856043): GTPase NRas [K07828]
  FOXA2 (120869333): forkhead box protein A2, hepatocyte nuclear factor 3-beta [K08035]
  ADCY1 (120877473): adenylate cyclase type 1 [K08041; EC 4.6.1.1]
  ADCY2 (120879368): adenylate cyclase type 2 [K08042; EC 4.6.1.1]
  ADCY3 (120851596): adenylate cyclase type 3 isoform X1 [K08043; EC 4.6.1.1]
  ADCY4 (120853482): adenylate cyclase type 4 [K08044; EC 4.6.1.1]
  ADCY5 (120870754): adenylate cyclase type 5 [K08045; EC 4.6.1.1]
  120858160: adenylate cyclase 6 [K08046; EC 4.6.1.1]
  120861292: adenylate cyclase 6 [K08046; EC 4.6.1.1]
  ADCY7 (120872811): adenylate cyclase type 7 isoform X1 [K08047; EC 4.6.1.1]
  ADCY8 (120878868): adenylate cyclase type 8 isoform X1 [K08048; EC 4.6.1.1]
  ADCY9 (120874335): adenylate cyclase type 9 [K08049; EC 4.6.1.1]
  ATG5 (120862880): autophagy protein 5 isoform X1 [K08339]
  FOXO3 (120862529): forkhead box protein O3 [K09408]
  CRYAB (120876241): alpha-crystallin B chain [K09542]
  SIRT1 (120865204): NAD-dependent protein deacetylase sirtuin-1 isoform X1 [K11411; EC 2.3.1.286]
  IRS1 (120854447): insulin receptor substrate 1 [K16172]
  AKT1S1 (120872112): proline-rich AKT1 substrate 1 isoform X1 [K16184]
  120879389: insulin receptor substrate 1-like [K17445]
  IRS4 (120881381): insulin receptor substrate 4 [K17446]
  EIF4EBP2 (120865171): eukaryotic translation initiation factor 4E binding protein 2 [K18644]
